Organism: Candidatus Protochlamydia naegleriophila. Proteins placed by automatic annotation (unreviewed entries).

Member: beta-ketoacyl-[acyl-carrier-protein] synthase III (EC 2.3.1.180). Genes: fabH (PNK_0908, A0A0U5JF65)
  malonyl-[ACP] + acetyl-CoA + H(+) = 3-oxobutanoyl-[ACP] + CO2 + CoA [RHEA:12080]
Member: 3-oxoacyl-[acyl-carrier-protein] reductase (EC 1.1.1.100). Genes: fabg1 (PNK_0910, A0A0U5JBN5)
  a (3R)-hydroxyacyl-[ACP] + NADP(+) = a 3-oxoacyl-[ACP] + NADPH + H(+) [RHEA:17397]
Member: beta-ketoacyl-[acyl-carrier-protein] synthase I (EC 2.3.1.41); beta-ketoacyl-[acyl-carrier-protein] synthase II (EC 2.3.1.179). Genes: fabF (PNK_0641, A0A0U5CNN0)
  a fatty acyl-[ACP] + malonyl-[ACP] + H(+) = a 3-oxoacyl-[ACP] + holo-[ACP] + CO2 [RHEA:22836]
  (9Z)-hexadecenoyl-[ACP] + malonyl-[ACP] + H(+) = 3-oxo-(11Z)-octadecenoyl-[ACP] + holo-[ACP] + CO2 [RHEA:55040]
Other members. Genes: acpP (PNK_0911, A0A0U5J9R5), accB (PNK_1351, A0A0U5JDW0)

Pathway: fatty acid biosynthesis (lipid metabolism) in Candidatus Protochlamydia naegleriophila.
